L-histidine biosynthesis in Psychromicrobium lacuslunae

Class: Amino-acid biosynthesis. Proteins placed by automatic annotation (unreviewed entries).

Sub-pathway: L-histidine from 5-phospho-alpha-D-ribose 1-diphosphate
Step 1 of 9: ATP phosphoribosyltransferase (EC 2.4.2.17). Genes: hisG (UM93_03535, A0A0D4BXG5)
  1-(5-phospho-beta-D-ribosyl)-ATP + diphosphate = 5-phospho-alpha-D-ribose 1-diphosphate + ATP [RHEA:18473]
Step 2 of 9: phosphoribosyl-ATP diphosphatase (EC 3.6.1.31). Genes: hisE (UM93_03530, A0A0D4BXF4)
  1-(5-phospho-beta-D-ribosyl)-ATP + H2O = 1-(5-phospho-beta-D-ribosyl)-5'-AMP + diphosphate + H(+) [RHEA:22828]
Step 3 of 9: phosphoribosyl-AMP cyclohydrolase (EC 3.5.4.19); phosphoribosyl-ATP diphosphatase (EC 3.6.1.31). Genes: hisI (UM93_03550, A0A0D4BWX2)
  1-(5-phospho-beta-D-ribosyl)-5'-AMP + H2O = 1-(5-phospho-beta-D-ribosyl)-5-[(5-phospho-beta-D-ribosylamino)methylideneamino]imidazole-4-carboxamide [RHEA:20049]
  1-(5-phospho-beta-D-ribosyl)-ATP + H2O = 1-(5-phospho-beta-D-ribosyl)-5'-AMP + diphosphate + H(+) [RHEA:22828]
Step 4 of 9: 1-(5-phosphoribosyl)-5-[(5-phosphoribosylamino)methylideneamino]imidazole-4-carboxamide isomerase (EC 5.3.1.16). Genes: hisA (UM93_01910, A0A0D4BWB5)
  1-(5-phospho-beta-D-ribosyl)-5-[(5-phospho-beta-D-ribosylamino)methylideneamino]imidazole-4-carboxamide = 5-[(5-phospho-1-deoxy-D-ribulos-1-ylimino)methylamino]-1-(5-phospho-beta-D-ribosyl)imidazole-4-carboxamide [RHEA:15469]
Step 5 of 9: imidazole glycerol-phosphate synthase (EC 4.3.2.10). Genes: hisF (UM93_03540, A0A0D4BWI4)
  5-[(5-phospho-1-deoxy-D-ribulos-1-ylimino)methylamino]-1-(5-phospho-beta-D-ribosyl)imidazole-4-carboxamide + L-glutamine = D-erythro-1-(imidazol-4-yl)glycerol 3-phosphate + 5-amino-1-(5-phospho-beta-D-ribosyl)imidazole-4-carboxamide + L-glutamate + H(+) [RHEA:24793]
Step 6 of 9: imidazoleglycerol-phosphate dehydratase (EC 4.2.1.19). Genes: hisB (UM93_01900, A0A0D4BVZ0)
  D-erythro-1-(imidazol-4-yl)glycerol 3-phosphate = 3-(imidazol-4-yl)-2-oxopropyl phosphate + H2O [RHEA:11040]
Step 7 of 9: histidinol-phosphate transaminase (EC 2.6.1.9). Genes: hisC (UM93_01895, A0A0D4BWW8)
  L-histidinol phosphate + 2-oxoglutarate = 3-(imidazol-4-yl)-2-oxopropyl phosphate + L-glutamate [RHEA:23744]
Step 8 of 9: histidinol-phosphatase (EC 3.1.3.15). Genes: UM93_07400 (A0A0D4BZ10)
  L-histidinol phosphate + H2O = L-histidinol + phosphate [RHEA:14465]
Step 9 of 9: histidinol dehydrogenase (EC 1.1.1.23). Genes: hisD (UM93_02935, A0A0D4BWN1)
  L-histidinol + 2 NAD(+) + H2O = L-histidine + 2 NADH + 3 H(+) [RHEA:20641]
